Organism: Roseivirga misakiensis. Proteins placed by automatic annotation (unreviewed entries).

Sub-pathway: FAD from FMN
Step 1 of 1: FAD synthase (EC 2.7.7.2); riboflavin kinase (EC 2.7.1.26). Genes: BFP71_16330 (A0A1E5T0T2)
  FMN + ATP + H(+) = FAD + diphosphate [RHEA:17237]
  riboflavin + ATP = FMN + ADP + H(+) [RHEA:14357]

Pathway: FAD biosynthesis (cofactor biosynthesis) in Roseivirga misakiensis.
